FAD biosynthesis in Sphaerotilus hippei

Class: Cofactor biosynthesis. Proteins placed by automatic annotation (unreviewed entries).

Sub-pathway: FAD from FMN
Step 1 of 1: FAD synthase (EC 2.7.7.2); riboflavin kinase (EC 2.7.1.26). Genes: C7444_106108 (A0A318H1W1)
  FMN + ATP + H(+) = FAD + diphosphate [RHEA:17237]
  riboflavin + ATP = FMN + ADP + H(+) [RHEA:14357]
